# A0A8I6APQ4
Organism: Rattus norvegicus (translated from human by orthology)
Evidence: text mining, prediction, high-throughput screens or automatic expansion of pathway diagrams; not curated as such by hand
Identifier: A0A8I6APQ4

Text-mined or predicted regulation:
Transcription factors without a cited paper, each regulates transcription of A0A8I6APQ4: A0A8I5ZMQ8, Tfap2c [PAZAR, DoRothEA confidence D]; A6HJD2 [ENCODE-proximal]; Brf2 [ReMap, DoRothEA confidence D]